# Multi-process regulation > calcium-dependent signalling > SnRK2-interacting calcium sensor activities

Organism: Schrenkiella parvula
Source: MapMan bin assignment (PLAZA 5.0)

Multi-process regulation > calcium-dependent signalling > SnRK2-interacting calcium sensor activities > SCS-clade calcium sensor (1):
- Sp7g37010

Multi-process regulation > calcium-dependent signalling > SnRK2-interacting calcium sensor activities > SCSsister-clade calcium sensor (1):
- Sp2g20040

Multi-process regulation > calcium-dependent signalling > SnRK2-interacting calcium sensor activities > SRC1-clade calcium sensor (1):
- Sp4g26380

Multi-process regulation > calcium-dependent signalling > SnRK2-interacting calcium sensor activities > SRC2-clade calcium sensor (2):
- Sp4g26380
- SpUn0001_0200

Identifier: 27.7.3
Parent bin: Multi-process regulation > calcium-dependent signalling
Child terms with annotated genes: Multi-process regulation > calcium-dependent signalling > SnRK2-interacting calcium sensor activities > SCS-clade calcium sensor (1); Multi-process regulation > calcium-dependent signalling > SnRK2-interacting calcium sensor activities > SCSsister-clade calcium sensor (1); Multi-process regulation > calcium-dependent signalling > SnRK2-interacting calcium sensor activities > SRC1-clade calcium sensor (1); Multi-process regulation > calcium-dependent signalling > SnRK2-interacting calcium sensor activities > SRC2-clade calcium sensor (2)
